MapMan bin: Redox homeostasis > tocopherol biosynthesis > homogentisate phytyltransferase (VTE2/HPT)
Species: Pisum sativum
Database: MapMan bin assignment (PLAZA 5.0)
Identifier: 10.6.3
Parent bin: Redox homeostasis > tocopherol biosynthesis

Genes assigned to this bin (1):
- Psat4g117280
